Organism: Pan troglodytes

Receptors in cell-cell communication lists:
- VLDLR: listed by ConnectomeDB2025; inferred from the human pair; PMID 10024503

Ligand: APOC1